# PRPP Biosynthesis (SMP0453539)

Organism: Acetomicrobium hydrogeniformans
Category: Metabolite Pathway / Metabolic
Propagated by homology from SMP0000926

## Reactions among these elements
1. D-Ribose 5-phosphate => Ribose 1-phosphate; enzyme:  phosphopentomutase
2. D-Ribose 5-phosphate + Adenosine triphosphate => Adenosine monophosphate + Hydrogen Ion + Phosphoribosyl pyrophosphate; enzyme: ribose-phosphate pyrophosphokinase

## Proteins
Ribose-phosphate pyrophosphokinase; Phosphopentomutase; Guanylate kinase

## Genes in the diagram
prs, deoB, gmk

## Compounds and other labels in the diagram
Adenosine diphosphate; Adenosine monophosphate; Adenosine triphosphate; D-Ribose 5-phosphate; Hydrogen Ion; Magnesium; Phosphate; phosphopentomutase; Phosphoribosyl pyrophosphate; Ribose 1,5-bisphosphate; Ribose 1-phosphate

## Description
The biosynthesis of phosphoribosyl pyrophosphate begins as a product of the pentose phosphate and D-ribose 5-phosphate interaction. When catalyzed with a phosphopentomutase, the product is a ribose 1-phosphate. Ribose 1-phosphate can interact spontaneously with ATP resulting in a release of hydrogen ion, ADP and a ribose 1,5-biphosphate. Ribose 1,5-biphosphate is then phosphorylated through a ribose 1,5-bisphosphokinase resulting in the release of ADP and phosphoribosyl pyrophosphate. Phosphoribosyl pyrophosphate will then participate in the purine nucleotides de novo biosynthesis pathway. Alternatively pentose phosphate and D-ribose 5-phosphate's interaction can be phosphorylated through an ATP driven ribose-phosphate diphosphokinase resulting in a release of a hydrogen ion, an AMP and a phosphoribosyl pyrophosphate which will again participate in the purine nucleotides de novo biosynthesis pathway.